Fatty acids biosynthesis in Tropheryma whipplei Twist

Genome GCF_000007485.1 (Actinomycetota); 5 of 15 orthologous groups present.

- FabD, Malonyl CoA-acyl carrier protein transacylase (COG0331; EC 2.3.1.39): TWT_RS01540 (WP_011102456.1, 339 aa)
- FabH, 3-oxoacyl-[acyl-carrier-protein] synthase III (COG0332; EC 2.3.1.41;EC 2.3.1.180): TWT_RS01535 (WP_011096464.1, 339 aa)
- FabG, 3-oxoacyl-[acyl-carrier-protein] reductase (COG1028; EC 1.1.1.100): TWT_RS01840 (WP_011096407.1, 238 aa), TWT_RS01890 (WP_011102501.1, 258 aa)
- FabB, 3-oxoacyl-[acyl-carrier-protein] synthase (COG0304; EC 2.3.1.41): TWT_RS01525 (WP_011102455.1, 411 aa)
- AcpP, Acyl carrier protein (COG0236): TWT_RS01530 (WP_011096465.1, 82 aa)
Not found in this genome: AccA (COG0825), AccB (COG0511), AccC (COG0439), AccD (COG0777), FabA (COG0764), FabI (COG0623), PaaJ (COG0183), FadB (COG1250), CaiD (COG1024), CaiA (COG1960)
